Carbon fixation in photosynthetic organisms in unclassified Fusobacterium (metagenomic species pangenome msp_0580)
Subsystem of Gut microbiome atlas model msp_0580, a genome-scale metabolic model of unclassified Fusobacterium (metagenomic species pangenome msp_0580). It holds 3 reactions.
The model file names no subsystems; reactions are grouped by the subsystem or pathway that their identifiers have in BiGG, VMH, KEGG or MetaCyc, so a group may be only a fragment of its pathway.

reaction | equation | compartment | EC | gene rule | PMID
rxn00548: D-Fructose-6-phosphate D-erythrose-4-phosphate-lyase | Phosphate + H+ + D-fructose-6-phosphate → H2O + Acetylphosphate + D-Erythrose4-phosphate | cytosol | 4.1.2.9, 4.1.2.22 | - | -
rxn00785: D-Fructose 6-phosphate:D-glyceraldehyde-3-phosphate glycolaldehyde | D-fructose-6-phosphate + Glyceraldehyde3-phosphate ⇌ D-Xylulose5-phosphate + D-Erythrose4-phosphate | cytosol | 2.2.1.1 | - | -
rxn01334: Sedoheptulose 1,7-bisphosphate D-glyceraldehyde-3-phosphate-lyase | Sedoheptulose 1,7-bisphosphate ⇌ Glycerone-phosphate + D-Erythrose4-phosphate | cytosol | 4.1.2.13 | - | -